Organism: Mucispirillum schaedleri ASF457, genome GCF_000487995.2 (Deferribacterota); 18 of 24 orthologous groups of one pathway present.

- CysG, Uroporphyrinogen-III C-methyltransferase (COG0007; EC 2.1.1.107): N508_RS05515 (WP_023275407.1, 497 aa)
  uroporphyrinogen III + 2 S-adenosyl-L-methionine = precorrin-2 + 2 S-adenosyl-L-homocysteine + H(+)
- CobF, Precorrin-2 methylase (COG2243; EC 2.1.1.130): N508_RS04680 (WP_023275244.1, 231 aa), N508_RS05545 (WP_023275413.1, 227 aa)
  precorrin-2 + S-adenosyl-L-methionine = precorrin-3A + S-adenosyl-L-homocysteine + H(+)
- CobJ, Precorrin-3B methylase (COG1010; EC 2.1.1.131): N508_RS05530 (WP_023275410.1, 243 aa)
  precorrin-3B + S-adenosyl-L-methionine = precorrin-4 + S-adenosyl-L-homocysteine + 3 H(+)
- CobM, Precorrin-4 methylase (COG2875; EC 2.1.1.133;EC 2.1.1.271): N508_RS05540 (WP_023275412.1, 252 aa)
  precorrin-4 + S-adenosyl-L-methionine = precorrin-5 + S-adenosyl-L-homocysteine; Co-precorrin-4 + S-adenosyl-L-methionine = Co-precorrin-5A + S-adenosyl-L-homocysteine + H(+)
- CobK, Precorrin-6x reductase (COG2099; EC 1.3.1.54): N508_RS05525 (WP_023275409.1, 256 aa)
  precorrin-6B + NADP(+) = precorrin-6A + NADPH + 2 H(+)
- CobL, Precorrin-6B methylase 1 (COG2241; EC 2.1.1.132): N508_RS05505 (WP_023275405.1, 395 aa)
  precorrin-6B + 2 S-adenosyl-L-methionine = precorrin-8X + 2 S-adenosyl-L-homocysteine + CO2 + 3 H(+)
- CobL, Precorrin-6B methylase 2 (COG2242; EC 2.1.1.132): N508_RS05505 (WP_023275405.1, 395 aa)
  precorrin-6B + 2 S-adenosyl-L-methionine = precorrin-8X + 2 S-adenosyl-L-homocysteine + CO2 + 3 H(+)
- CobH, Precorrin-8X methylmutase CbiC/CobH (COG2082; EC 5.4.99.61): N508_RS05450 (WP_023275395.1, 208 aa)
  precorrin-8X + 3 H(+) = hydrogenobyrinate
- CobB, Cobyrinic acid a,c-diamide synthase (COG1797; EC 6.3.5.9;EC6.3.5.11): N508_RS05500 (WP_023275404.1, 446 aa)
  hydrogenobyrinate + 2 L-glutamine + 2 ATP + 2 H2O = hydrogenobyrinate a,c-diamide + 2 L-glutamate + 2 ADP + 2 phosphate + 2 H(+); cob(II)yrinate + 2 L-glutamine + 2 ATP + 2 H2O = cob(II)yrinate a,c diamide + 2 L-glutamate + 2 ADP + 2 phosphate + 2 H(+)
- BtuR, ATP:corrinoid adenosyltransferase (COG2109; EC 2.5.1.17): N508_RS05455 (WP_023275396.1, 177 aa)
  (1) 2 cob(II)alamin + reduced [electron-transfer flavoprotein] + 2 ATP = 2 adenosylcob(III)alamin + 2 triphosphate + oxidized [electron-transfer flavoprotein] + 3 H(+). (2) 2 cob(II)yrinate a,c diamide + reduced [electron-transfer flavoprotein] + 2 ATP = 2 adenosylcob(III)yrinate a,c-diamide + 2 triphosphate + oxidized [electron-transfer flavoprotein] + 3 H(+)
- CobQ, Cobyric acid synthase (COG1492; EC 6.3.5.10): N508_RS05460 (WP_023275397.1, 496 aa)
  adenosylcob(III)yrinate a,c-diamide + 4 L-glutamine + 4 ATP + 4 H2O = adenosylcob(III)yrate + 4 L-glutamate + 4 ADP + 4 phosphate + 4 H(+)
- CbiB, Cobalamin biosynthesis protein CobD/CbiB (COG1270; EC 6.3.1.10): N508_RS05475 (WP_023275399.1, 325 aa)
  (1) (R)-1-aminopropan-2-yl phosphate + adenosylcob(III)yrate + ATP = adenosylcob(III)inamide phosphate + ADP + phosphate + H(+). (2) (R)-1-aminopropan-2-ol + adenosylcob(III)yrate + ATP = adenosylcob(III)inamide + ADP + phosphate + H(+)
- CobU, Adenosyl cobinamide kinase/adenosyl cobinamide phosphate guanylyltransferase (COG2087; EC 2.7.7.62;EC 2.7.1.156): N508_RS05485 (WP_023275401.1, 130 aa), N508_RS05495 (WP_023275403.1, 167 aa)
  adenosylcob(III)inamide phosphate + GTP + H(+) = adenosylcob(III)inamide-GDP + diphosphate; (1) adenosylcob(III)inamide + GTP = adenosylcob(III)inamide phosphate + GDP + H(+). (2) adenosylcob(III)inamide + ATP = adenosylcob(III)inamide phosphate + ADP + H(+)
- CobS, Cobalamin synthase CobS (adenosylcobinamide-GDP ribazoletransferase) (COG0368; EC 2.7.8.26): N508_RS05490 (WP_023275402.1, 258 aa)
  (1) alpha-ribazole + adenosylcob(III)inamide-GDP = adenosylcob(III)alamin + GMP + H(+). (2) alpha-ribazole 5'-phosphate + adenosylcob(III)inamide-GDP = adenosylcob(III)alamin 5'-phosphate + GMP + H(+)
- SirB, Sirohydrochlorin ferrochelatase (COG2138; EC 4.99.1.3): N508_RS05510 (WP_023275406.1, 120 aa)
  (1) Co-sirohydrochlorin + 2 H(+) = sirohydrochlorin + Co(2+). (2) Co-precorrin-2 + 3 H(+) = precorrin-2 + Co(2+)
- CbiG, Cobalt-precorrin 5A hydrolase (COG2073; EC 3.7.1.12): N508_RS05535 (WP_023275411.1, 338 aa)
  Co-precorrin-5A + H2O = Co-precorrin-5B + acetaldehyde + H(+)
- CbiD, Cobalt-precorrin-5B methyltransferase (COG1903; EC 2.1.1.195): N508_RS05550 (WP_023275414.1, 374 aa)
  Co-precorrin-5B + S-adenosyl-L-methionine = Co-precorrin-6A + S-adenosyl-L-homocysteine
- CobT, NaMN:DMB phosphoribosyltransferase (COG2038; EC 2.4.2.21): N508_RS05445 (WP_023275394.1, 358 aa)
  5,6-dimethylbenzimidazole + nicotinate beta-D-ribonucleotide = alpha-ribazole 5'-phosphate + nicotinate + H(+)
Not found in this genome: CobN (COG1429), CobT2 (COG4547), PduO (COG2096), CobY (COG2266), CbiK (COG4822), CbiZ (COG1865)

Pathway or system: Cobalamine/B12 biosynthesis.
